Nitrate reduction (assimilation) in Psychrobacter sanguinis

Class: Nitrogen metabolism. Proteins placed by automatic annotation (unreviewed entries).

Other members. Genes: nirB (GB996_10425, A0A844M3V0)
